Lipoprotein biosynthesis (N-acyl transfer) in Extensimonas vulgaris

Class: Protein modification. Proteins placed by automatic annotation (unreviewed entries).

Member: apolipoprotein N-acyltransferase (EC 2.3.1.269). Genes: lnt (DFR45_10382, A0A369AP32)
  N-terminal S-1,2-diacyl-sn-glyceryl-L-cysteinyl-[lipoprotein] + a glycerophospholipid = N-acyl-S-1,2-diacyl-sn-glyceryl-L-cysteinyl-[lipoprotein] + a 2-acyl-sn-glycero-3-phospholipid + H(+) [RHEA:48228]
